Organism: Pedionomus torquatus. Proteins placed by automatic annotation (unreviewed entries).

Sub-pathway: (S)-3-hydroxy-3-methylglutaryl-CoA from 3-isovaleryl-CoA
Step 2 of 3: methylcrotonoyl-CoA carboxylase (EC 6.4.1.4). Genes: Mccc2_0 (PEDTOR_R04126, A0A7K6NAK4), Mccc2_1 (PEDTOR_R02614, A0A7K6NJT5)
  3-methylbut-2-enoyl-CoA + hydrogencarbonate + ATP = 3-methyl-(2E)-glutaconyl-CoA + ADP + phosphate + H(+) [RHEA:13589]

Pathway: L-leucine degradation (amino-acid degradation) in Pedionomus torquatus.
